N(7)-methylguanine-tRNA biosynthesis in Neisseria dentiae

Class: tRNA modification. Proteins placed by automatic annotation (unreviewed entries).

Member: tRNA (guanine(46)-N(7))-methyltransferase (EC 2.1.1.33). Genes: trmB (BWD09_05595, A0A1X3DCK4)
  guanosine(46) in tRNA + S-adenosyl-L-methionine = N(7)-methylguanosine(46) in tRNA + S-adenosyl-L-homocysteine [RHEA:42708]
